Protein biosynthesis > ribosome biogenesis > small ribosomal subunit (SSU) > SSU proteome > component RPS15
Triticum turgidum, MapMan bin assignment (PLAZA 5.0)

Identifier: 17.1.3.1.16
Parent bin: Protein biosynthesis > ribosome biogenesis > small ribosomal subunit (SSU) > SSU proteome

Genes assigned to this bin (6):
TRITD1Av1G191950, TRITD1Bv1G181880, TRITD2Av1G124690, TRITD2Bv1G104510, TRITD5Av1G220470, TRITD5Bv1G218160
